# Protein modification > phosphorylation > TKL protein kinase superfamily > protein kinase (Crinkly-like)

Organism: Capsicum annuum
Source: MapMan bin assignment (PLAZA 5.0)

Genes assigned to this bin (6):
CAN.G101.35 CAN.G1158.3 CAN.G199.42 CAN.G2.5 CAN.G451.1 CAN.G888.9

Identifier: 18.4.1.26
Parent bin: Protein modification > phosphorylation > TKL protein kinase superfamily
